# Vitamin B6 Metabolism (SMP0508556, PW534945)

Organism: Pseudomonas putida KT2440
Category: Metabolite Pathway / Metabolic
Propagated by homology from SMP0000910

## Summary
Vitamin B6 metabolism in bacteria involves the biosynthesis and utilization of various forms of Vitamin B6, primarily pyridoxal 5'-phosphate (PLP), the active form of the vitamin. Bacteria can synthesize Vitamin B6 through two main pathways: the de novo DXP-independent pathway (pyridoxal phosphate biosynthesis I) and the DXP-dependent pathway. In the de novo pathway, key enzymes like Pdx1 and Pdx2 convert intermediates into pyridoxine 5'-phosphate (PNP), which is then oxidized to PLP by the enzyme pyridoxine phosphate oxidase (PdxH). PLP acts as a cofactor for various enzymes involved in amino acid metabolism, including transaminases, decarboxylases, and racemases.Bacteria rely on PLP for critical cellular processes, including amino acid metabolism, stress response, and protection against oxidative damage.

## Reactions among these elements
1. 2-Amino-3-oxo-4-phosphonooxybutyrate + Hydrogen Ion => 2-Amino-3-phosphonopropionic acid + Carbon dioxide

## Compounds and other labels in the diagram
1-Deoxy-D-xylulose 5-phosphate; 2-Amino-3-oxo-4-phosphonooxybutyrate; 2-Amino-3-phosphonopropionic acid; 2-Oxo-3-hydroxy-4-phosphobutanoic acid; 4-Phospho-D-erythronate; [PTS enzyme I]-L-histidine;  [PTS enzyme I]-Nπ-phospho-L-histidine; Adenosine diphosphate; Adenosine triphosphate; Ammonium; Carbon dioxide; D-Erythrose 4-phosphate; D-Glyceraldehyde 3-phosphate; Erythrose; Hydrogen Ion; Hydrogen peroxide; L-Glutamic acid; NAD; NADH; O-Phospho-4-hydroxy-L-threonine; Oxoglutaric acid; Oxygen; Phosphate; Pyridoxal; Pyridoxal 5'-phosphate; Pyridoxamine; Pyridoxamine 5'-phosphate; Pyridoxine; Pyridoxine 5'-phosphate; Pyruvic acid; Water